Organism: Cenchrus purpureus
Source: MapMan bin assignment (PLAZA 5.0)

Genes assigned to this bin (2):
- GWHGAORA008090
- GWHGAORA047668

MapMan bin: Cytoskeleton organisation > microtubular network > microtubule Tubulin heterodimer formation > Augmin gamma-Tubulin Ring Complex recruiting complex > component AUG8
Identifier: 20.1.2.2.8
Parent bin: Cytoskeleton organisation > microtubular network > microtubule Tubulin heterodimer formation > Augmin gamma-Tubulin Ring Complex recruiting complex
